Organism: Flavobacterium petrolei. Proteins placed by automatic annotation (unreviewed entries).

Sub-pathway: pyridoxine 5'-phosphate from D-erythrose 4-phosphate
Step 3 of 5: phosphoserine transaminase (EC 2.6.1.52). Genes: serC (DR871_013950, A0A482TI39)
  4-(phosphooxy)-L-threonine + 2-oxoglutarate = (R)-3-hydroxy-2-oxo-4-phosphooxybutanoate + L-glutamate [RHEA:16573]
  O-phospho-L-serine + 2-oxoglutarate = 3-phosphooxypyruvate + L-glutamate [RHEA:14329]
Step 5 of 5: pyridoxine 5'-phosphate synthase (EC 2.6.99.2). Genes: pdxJ (DR871_002045, A0A482TY65)
  3-amino-2-oxopropyl phosphate + 1-deoxy-D-xylulose 5-phosphate = pyridoxine 5'-phosphate + phosphate + 2 H2O + H(+) [RHEA:15265]

Pathway: pyridoxine 5'-phosphate biosynthesis (cofactor biosynthesis) in Flavobacterium petrolei.
